CTP biosynthesis via de novo pathway in Bizionia paragorgiae

Class: Pyrimidine metabolism. Proteins placed by automatic annotation (unreviewed entries).

Sub-pathway: UDP from UMP (UMPK route)
Step 1 of 1: UMP kinase (EC 2.7.4.22). Genes: pyrH (SAMN04487990_11755, A0A1H4C1X0)
  UMP + ATP = UDP + ADP [RHEA:24400]

Sub-pathway: CTP from UDP
Step 2 of 2: CTP synthase (glutamine hydrolyzing) (EC 6.3.4.2). Genes: pyrG (SAMN04487990_10179, A0A1H3VFX6)
  UTP + L-glutamine + ATP + H2O = CTP + L-glutamate + ADP + phosphate + 2 H(+) [RHEA:26426]
  UTP + NH4(+) + ATP = CTP + ADP + phosphate + 2 H(+) [RHEA:16597]
  L-glutamine + H2O = L-glutamate + NH4(+) [RHEA:15889]
